Rtl4
Organism: Rattus norvegicus (translated from human by orthology)
Evidence: text mining, prediction, high-throughput screens or automatic expansion of pathway diagrams; not curated as such by hand
Identifier: D4A5N6

Text-mined or predicted regulation:
1. Transcription factors without a cited paper, each regulates transcription of Rtl4: A0A8I5ZMQ8, Foxa1 [PAZAR, DoRothEA confidence D]; Prdm14 [HOCOMOCO, PAZAR, DoRothEA confidence C]